Polypeptide chain elongation in Stenotrophomonas beteli

Class: Protein biosynthesis. Proteins placed by automatic annotation (unreviewed entries).

Other members. Genes: efp (ARC23_04530, A0A0H2QKU7)
